Organism: Centipeda infelix ATCC 43532. Proteins placed by automatic annotation (unreviewed entries).

Sub-pathway: (S)-dihydroorotate from bicarbonate
Step 1 of 3: carbamoyl-phosphate synthase (glutamine-hydrolyzing) (EC 6.3.5.5); glutaminase (EC 3.5.1.2). Genes: carA (HMPREF9334_00239, G5GLV8)
  hydrogencarbonate + L-glutamine + 2 ATP + H2O = carbamoyl phosphate + L-glutamate + 2 ADP + phosphate + 2 H(+) [RHEA:18633]
  L-glutamine + H2O = L-glutamate + NH4(+) [RHEA:15889]
Step 1 of 3: carbamoyl-phosphate synthase (glutamine-hydrolyzing) (EC 6.3.5.5); carbamoyl-phosphate synthase (ammonia) (EC 6.3.4.16). Genes: carB (HMPREF9334_00240, G5GLV9)
  hydrogencarbonate + L-glutamine + 2 ATP + H2O = carbamoyl phosphate + L-glutamate + 2 ADP + phosphate + 2 H(+) [RHEA:18633]
  hydrogencarbonate + NH4(+) + 2 ATP = carbamoyl phosphate + 2 ADP + phosphate + 2 H(+) [RHEA:18029]
Step 2 of 3: aspartate carbamoyltransferase (EC 2.1.3.2). Genes: pyrB (HMPREF9334_00237, G5GLV6)
  carbamoyl phosphate + L-aspartate = N-carbamoyl-L-aspartate + phosphate + H(+) [RHEA:20013]
Step 3 of 3: dihydroorotase (EC 3.5.2.3). Genes: pyrC (HMPREF9334_00238, G5GLV7)
  (S)-dihydroorotate + H2O = N-carbamoyl-L-aspartate + H(+) [RHEA:24296]

Sub-pathway: UMP from orotate
Step 1 of 2: orotate phosphoribosyltransferase (EC 2.4.2.10). Genes: pyrE (HMPREF9334_00019, G5GL89)
  orotidine 5'-phosphate + diphosphate = orotate + 5-phospho-alpha-D-ribose 1-diphosphate [RHEA:10380]
Step 2 of 2: orotidine-5'-phosphate decarboxylase (EC 4.1.1.23). Genes: pyrF (HMPREF9334_00018, G5GL88)
  orotidine 5'-phosphate + H(+) = UMP + CO2 [RHEA:11596]

Not placed at a step:
Member. Genes: pyrD (HMPREF9334_00242, G5GLW1)
  (S)-dihydroorotate + A = orotate + AH2 [RHEA:18073]

Pathway: UMP biosynthesis via de novo pathway (pyrimidine metabolism) in Centipeda infelix ATCC 43532.
